# Glyoxylate and dicarboxylate metabolism - Moraxella sp. FZFQ2102
KEGG pathway mora00630
Organism: Moraxella sp. FZFQ2102 (Prokaryotes > Bacteria > other Gammaproteobacteria > Moraxella)
Derived from the reference map by orthology, which does not show that the pathway is active here.
Class: Metabolism > Carbohydrate metabolism

[Glyoxylate cycle (module M00012, complete in this genome)]
1. Acetyl-CoA + Oxaloacetate <=> Citrate. Citrate + CoA <=> Acetyl-CoA + H2O + Oxaloacetate (R00351, EC 2.3.3.1, 2.3.3.5). Catalysed by citrate synthase: gltA (NGM44_06105); 2-methylcitrate synthase: prpC (NGM44_05295).
2. Citrate <=> cis-Aconitate. Citrate <=> cis-Aconitate + H2O (R01325, EC 4.2.1.3). Catalysed by aconitate hydratase 2 / 2-methylisocitrate dehydratase: NGM44_07585.
3. cis-Aconitate <=> Isocitrate. Isocitrate <=> cis-Aconitate + H2O (R01900, EC 4.2.1.3). Catalysed by aconitate hydratase 2 / 2-methylisocitrate dehydratase: NGM44_07585.
4. Isocitrate => Glyoxylate. Isocitrate <=> Succinate + Glyoxylate (R00479, EC 4.1.3.1). Catalysed by isocitrate/methylisocitrate lyase: NGM44_07295.
5. Acetyl-CoA + Glyoxylate <=> (S)-Malate. (S)-Malate + CoA <=> Acetyl-CoA + H2O + Glyoxylate (R00472, EC 2.3.3.9). Catalysed by malate synthase: NGM44_07300.
6. (S)-Malate <=> Oxaloacetate. (S)-Malate + NAD+ <=> Oxaloacetate + NADH + H+ (R00342, EC 1.1.1.37). Catalysed by malate dehydrogenase: NGM44_07815.

[Further reactions]
  Acetyl-CoA => Acetoacetyl-CoA. 2 Acetyl-CoA <=> CoA + Acetoacetyl-CoA (R00238, EC 2.3.1.9). Catalysed by acetyl-CoA C-acetyltransferase: NGM44_01510, NGM44_10610.
  2-Phosphoglycolate => Glycolate. 2-Phosphoglycolate + H2O <=> Glycolate + Orthophosphate (R01334, EC 3.1.3.18). Catalysed by phosphoglycolate phosphatase: NGM44_03135.
  Glycine => L-Serine. 5,10-Methylenetetrahydrofolate + Glycine + H2O <=> Tetrahydrofolate + L-Serine (R00945, EC 2.1.2.1). Catalysed by glycine hydroxymethyltransferase: NGM44_07285.
  Hydroxypyruvate => D-Glycerate. D-Glycerate + NAD+ <=> Hydroxypyruvate + NADH + H+ (R01388, EC 1.1.1.29). Catalysed by glycerate dehydrogenase: NGM44_03150.
  Glycine => Ammonia. Glycine + Tetrahydrofolate + NAD+ <=> 5,10-Methylenetetrahydrofolate + Ammonia + CO2 + NADH + H+ (R01221, EC 1.4.1.27). Catalysed by glycine cleavage system P protein (glycine dehydrogenase): gcvP (NGM44_09275); dihydrolipoyl dehydrogenase: lpdA (NGM44_06330); glycine cleavage system T protein (aminomethyltransferase): gcvT (NGM44_09290); glycine cleavage system H protein: gcvH (NGM44_09285).
  Glycolate <=> Glyoxylate. Glycolate + NAD+ <=> Glyoxylate + NADH + H+ (R00717, EC 1.1.1.29). Catalysed by glycerate dehydrogenase: NGM44_03150.
  L-Glutamate => L-Glutamine. ATP + L-Glutamate + Ammonia <=> ADP + Orthophosphate + L-Glutamine (R00253, EC 6.3.1.2). Catalysed by glutamine synthetase: glnA (NGM44_00530).
  N-Formylderivatives => Formate. 10-Formyltetrahydrofolate + H2O <=> Formate + Tetrahydrofolate (R00944, EC 3.5.1.10). Catalysed by formyltetrahydrofolate deformylase: purU (NGM44_01935).

[Modules complete in this genome]
  Glyoxylate cycle (M00012)
  Glycine cleavage system (M00621)
